# Valine, leucine and isoleucine degradation - Pseudomonas hefeiensis
KEGG pathway phef00280
Organism: Pseudomonas hefeiensis (Prokaryotes > Bacteria > other Gammaproteobacteria > Pseudomonas)
Derived from the reference map by orthology, which does not show that the pathway is active here.
Class: Metabolism > Amino acid metabolism

Leucine degradation, leucine => acetoacetate + acetyl-CoA (module M00036, complete in this genome)
(1) L-Leucine <=> 4-Methyl-2-oxopentanoate. L-Leucine + 2-Oxoglutarate <=> 4-Methyl-2-oxopentanoate + L-Glutamate (R01090, EC 2.6.1.42). Catalysed by branched-chain amino acid aminotransferase: PSH57_16650.
(2) 4-Methyl-2-oxopentanoate + Enzyme N6-(lipoyl)lysine => [Dihydrolipoyllysine-residue (2-methylpropanoyl)transferase] S-(3-methylbutanoyl)dihydrolipoyllysine. 4-Methyl-2-oxopentanoate + Thiamin diphosphate <=> 3-Methyl-1-hydroxybutyl-ThPP + CO2 (R07601, EC 1.2.4.4). Catalysed by 2-oxoisovalerate dehydrogenase E1 component subunit alpha: PSH57_16630; 2-oxoisovalerate dehydrogenase E1 component subunit beta: PSH57_16635. Then: 3-Methyl-1-hydroxybutyl-ThPP + Enzyme N6-(lipoyl)lysine <=> [Dihydrolipoyllysine-residue (2-methylpropanoyl)transferase] S-(3-methylbutanoyl)dihydrolipoyllysine + Thiamin diphosphate (R07602, EC 1.2.4.4). Catalysed by 2-oxoisovalerate dehydrogenase E1 component subunit alpha: PSH57_16630; 2-oxoisovalerate dehydrogenase E1 component subunit beta: PSH57_16635.
(3) [Dihydrolipoyllysine-residue (2-methylpropanoyl)transferase] S-(3-methylbutanoyl)dihydrolipoyllysine => 3-Methylbutanoyl-CoA + Enzyme N6-(dihydrolipoyl)lysine. 3-Methylbutanoyl-CoA + Enzyme N6-(dihydrolipoyl)lysine <=> CoA + [Dihydrolipoyllysine-residue (2-methylpropanoyl)transferase] S-(3-methylbutanoyl)dihydrolipoyllysine (R04097, EC 2.3.1.168). Catalysed by 2-oxoisovalerate dehydrogenase E2 component (dihydrolipoyl transacylase): PSH57_16640.
(4) Enzyme N6-(dihydrolipoyl)lysine => Enzyme N6-(lipoyl)lysine. Enzyme N6-(dihydrolipoyl)lysine + NAD+ <=> Enzyme N6-(lipoyl)lysine + NADH + H+ (R07618, EC 1.8.1.4). Catalysed by dihydrolipoyl dehydrogenase: lpdA (PSH57_07630), lpdA (PSH57_16645).
(5) From the product of step 3: 3-Methylbutanoyl-CoA => 3-Methylcrotonyl-CoA. 3-Methylbutanoyl-CoA + FAD <=> 3-Methylcrotonyl-CoA + FADH2 (R04095, EC 1.3.8.4, 1.3.8.7). Catalysed by acyl-CoA dehydrogenase: PSH57_09845; isovaleryl-CoA dehydrogenase: PSH57_09820.
(6) 3-Methylcrotonyl-CoA => 3-Methylglutaconyl-CoA. ATP + 3-Methylcrotonyl-CoA + HCO3- <=> ADP + Orthophosphate + 3-Methylglutaconyl-CoA (R04138, EC 6.4.1.4). Catalysed by 3-methylcrotonyl-CoA carboxylase alpha subunit: PSH57_09805; 3-methylcrotonyl-CoA carboxylase beta subunit: PSH57_09815.
(7) 3-Methylglutaconyl-CoA <=> (S)-3-Hydroxy-3-methylglutaryl-CoA. (S)-3-Hydroxy-3-methylglutaryl-CoA <=> 3-Methylglutaconyl-CoA + H2O (R02085, EC 4.2.1.18). Catalysed by methylglutaconyl-CoA hydratase: PSH57_09810.
(8) (S)-3-Hydroxy-3-methylglutaryl-CoA => Acetoacetate. (S)-3-Hydroxy-3-methylglutaryl-CoA <=> Acetyl-CoA + Acetoacetate (R01360, EC 4.1.3.4). Catalysed by hydroxymethylglutaryl-CoA lyase: PSH57_09830, PSH57_12295.

Further reactions
  Propanoyl-CoA => (S)-Methylmalonyl-CoA. ATP + Propanoyl-CoA + HCO3- <=> ADP + Orthophosphate + (S)-Methylmalonyl-CoA (R01859, EC 6.4.1.3). Catalysed by acetyl-CoA/propionyl-CoA/long-chain acyl-CoA carboxylase, biotin carboxylase, biotin carboxyl carrier protein: PSH57_25000.
  L-Leucine <=> 4-Methyl-2-oxopentanoate. L-Leucine + H2O + NAD+ <=> 4-Methyl-2-oxopentanoate + Ammonia + NADH + H+ (R01088, EC 1.4.1.9). Catalysed by leucine dehydrogenase: PSH57_04720.
  3-Methyl-2-oxobutanoic acid + Thiamin diphosphate => 2-Methyl-1-hydroxypropyl-ThPP. 3-Methyl-2-oxobutanoic acid + Thiamin diphosphate <=> 2-Methyl-1-hydroxypropyl-ThPP + CO2 (R07599, EC 1.2.4.4). Catalysed by 2-oxoisovalerate dehydrogenase E1 component subunit alpha: PSH57_16630; 2-oxoisovalerate dehydrogenase E1 component subunit beta: PSH57_16635.
  2-Methyl-1-hydroxypropyl-ThPP + Enzyme N6-(lipoyl)lysine <=> [Dihydrolipoyllysine-residue (2-methylpropanoyl)transferase] S-(2-methylpropanoyl)dihydrolipoyllysine + Thiamin diphosphate (R07600, EC 1.2.4.4). Catalysed by 2-oxoisovalerate dehydrogenase E1 component subunit alpha: PSH57_16630; 2-oxoisovalerate dehydrogenase E1 component subunit beta: PSH57_16635.
  (S)-3-Methyl-2-oxopentanoic acid + Thiamin diphosphate => 2-Methyl-1-hydroxybutyl-ThPP. (S)-3-Methyl-2-oxopentanoic acid + Thiamin diphosphate <=> 2-Methyl-1-hydroxybutyl-ThPP + CO2 (R07603, EC 1.2.4.4). Catalysed by 2-oxoisovalerate dehydrogenase E1 component subunit alpha: PSH57_16630; 2-oxoisovalerate dehydrogenase E1 component subunit beta: PSH57_16635.
  Enzyme N6-(lipoyl)lysine + 2-Methyl-1-hydroxybutyl-ThPP => [Dihydrolipoyllysine-residue (2-methylpropanoyl)transferase] S-(2-methylbutanoyl)dihydrolipoyllysine + Thiamin diphosphate. 2-Methyl-1-hydroxybutyl-ThPP + Enzyme N6-(lipoyl)lysine <=> [Dihydrolipoyllysine-residue (2-methylpropanoyl)transferase] S-(2-methylbutanoyl)dihydrolipoyllysine + Thiamin diphosphate (R07604, EC 1.2.4.4). Catalysed by 2-oxoisovalerate dehydrogenase E1 component subunit alpha: PSH57_16630; 2-oxoisovalerate dehydrogenase E1 component subunit beta: PSH57_16635.
  [Dihydrolipoyllysine-residue (2-methylpropanoyl)transferase] S-(2-methylbutanoyl)dihydrolipoyllysine => (S)-2-Methylbutanoyl-CoA + Enzyme N6-(dihydrolipoyl)lysine. (S)-2-Methylbutanoyl-CoA + Enzyme N6-(dihydrolipoyl)lysine <=> CoA + [Dihydrolipoyllysine-residue (2-methylpropanoyl)transferase] S-(2-methylbutanoyl)dihydrolipoyllysine (R03174, EC 2.3.1.168). Catalysed by 2-oxoisovalerate dehydrogenase E2 component (dihydrolipoyl transacylase): PSH57_16640.
  (S)-2-Methylbutanoyl-CoA => 2-Methylbut-2-enoyl-CoA. (S)-2-Methylbutanoyl-CoA + Acceptor <=> 2-Methylbut-2-enoyl-CoA + Reduced acceptor (R03172, EC 1.3.8.1, 1.3.8.7). Catalysed by butyryl-CoA dehydrogenase: PSH57_14785; acyl-CoA dehydrogenase: PSH57_09845.
  2-Methylbut-2-enoyl-CoA => (2S,3S)-3-Hydroxy-2-methylbutanoyl-CoA. (2S,3S)-3-Hydroxy-2-methylbutanoyl-CoA <=> 2-Methylbut-2-enoyl-CoA + H2O (R04204, EC 4.2.1.17). Catalysed by enoyl-CoA hydratase: PSH57_14780; 3-hydroxyacyl-CoA dehydrogenase / enoyl-CoA hydratase / 3-hydroxybutyryl-CoA epimerase: PSH57_08275; 3-hydroxyacyl-CoA dehydrogenase / enoyl-CoA hydratase / 3-hydroxybutyryl-CoA epimerase / enoyl-CoA isomerase: fadB (PSH57_09045).
  (2S,3S)-3-Hydroxy-2-methylbutanoyl-CoA <=> 2-Methylacetoacetyl-CoA. (2S,3S)-3-Hydroxy-2-methylbutanoyl-CoA + NAD+ <=> 2-Methylacetoacetyl-CoA + NADH + H+ (R04203, EC 1.1.1.35). Catalysed by 3-hydroxyacyl-CoA dehydrogenase / enoyl-CoA hydratase / 3-hydroxybutyryl-CoA epimerase: PSH57_08275; 3-hydroxyacyl-CoA dehydrogenase / enoyl-CoA hydratase / 3-hydroxybutyryl-CoA epimerase / enoyl-CoA isomerase: fadB.
  2-Methylacetoacetyl-CoA => Propanoyl-CoA + Acetyl-CoA. Propanoyl-CoA + Acetyl-CoA <=> CoA + 2-Methylacetoacetyl-CoA (R00927, EC 2.3.1.16). Catalysed by acetyl-CoA acyltransferase: fadA (PSH57_09050), PSH57_20590.
  Acetyl-CoA <=> Acetoacetyl-CoA. 2 Acetyl-CoA <=> CoA + Acetoacetyl-CoA (R00238, EC 2.3.1.16, 2.3.1.9). Catalysed by acetyl-CoA C-acetyltransferase: PSH57_10120, PSH57_12225, PSH57_14790, PSH57_25335; acetyl-CoA acyltransferase: fadA, PSH57_20590.
  [Dihydrolipoyllysine-residue (2-methylpropanoyl)transferase] S-(2-methylpropanoyl)dihydrolipoyllysine => 2-Methylpropanoyl-CoA + Enzyme N6-(dihydrolipoyl)lysine. 2-Methylpropanoyl-CoA + Enzyme N6-(dihydrolipoyl)lysine <=> CoA + [Dihydrolipoyllysine-residue (2-methylpropanoyl)transferase] S-(2-methylpropanoyl)dihydrolipoyllysine (R02662, EC 2.3.1.168). Catalysed by 2-oxoisovalerate dehydrogenase E2 component (dihydrolipoyl transacylase): PSH57_16640.
  2-Methylpropanoyl-CoA => 2-Methylprop-2-enoyl-CoA. 2-Methylpropanoyl-CoA + Acceptor <=> 2-Methylprop-2-enoyl-CoA + Reduced acceptor (R02661, EC 1.3.8.1, 1.3.8.7). Catalysed by butyryl-CoA dehydrogenase: PSH57_14785; acyl-CoA dehydrogenase: PSH57_09845.
  2-Methylprop-2-enoyl-CoA => (S)-3-Hydroxyisobutyryl-CoA. 2-Methylprop-2-enoyl-CoA + H2O <=> (S)-3-Hydroxyisobutyryl-CoA (R04224, EC 4.2.1.17). Catalysed by enoyl-CoA hydratase: PSH57_14780; 3-hydroxyacyl-CoA dehydrogenase / enoyl-CoA hydratase / 3-hydroxybutyryl-CoA epimerase: PSH57_08275; 3-hydroxyacyl-CoA dehydrogenase / enoyl-CoA hydratase / 3-hydroxybutyryl-CoA epimerase / enoyl-CoA isomerase: fadB.
  (S)-3-Hydroxyisobutyrate <=> (S)-Methylmalonate semialdehyde. (S)-3-Hydroxyisobutyrate + NAD+ <=> (S)-Methylmalonate semialdehyde + NADH + H+ (R05066, EC 1.1.1.31). Catalysed by 3-hydroxyisobutyrate dehydrogenase: mmsB (PSH57_25120).
  3-Methylcrotonyl-CoA <=> 3-Hydroxyisovaleryl-CoA. 3-Hydroxyisovaleryl-CoA <=> 3-Methylcrotonyl-CoA + H2O (R04137, EC 4.2.1.17). Catalysed by enoyl-CoA hydratase: PSH57_14780; 3-hydroxyacyl-CoA dehydrogenase / enoyl-CoA hydratase / 3-hydroxybutyryl-CoA epimerase: PSH57_08275; 3-hydroxyacyl-CoA dehydrogenase / enoyl-CoA hydratase / 3-hydroxybutyryl-CoA epimerase / enoyl-CoA isomerase: fadB.
  Acetoacetate => Acetoacetyl-CoA. ATP + Acetoacetate + CoA <=> AMP + Diphosphate + Acetoacetyl-CoA (R01357, EC 6.2.1.16). Catalysed by acetoacetyl-CoA synthetase: PSH57_10445.
  L-Valine <=> 3-Methyl-2-oxobutanoic acid. L-Valine + 2-Oxoglutarate <=> 3-Methyl-2-oxobutanoic acid + L-Glutamate (R01214, EC 2.6.1.42). Catalysed by branched-chain amino acid aminotransferase: PSH57_16650.
  L-Valine <=> 3-Methyl-2-oxobutanoic acid. L-Valine + H2O + NAD+ <=> 3-Methyl-2-oxobutanoic acid + Ammonia + NADH + H+ (R01434, EC 1.4.1.9). Catalysed by leucine dehydrogenase: PSH57_04720.
  2-Methyl-3-oxopropanoate => Propanoyl-CoA. 2-Methyl-3-oxopropanoate + CoA + NAD+ <=> Propanoyl-CoA + CO2 + NADH + H+ (R00922, EC 1.2.1.27). Catalysed by malonate-semialdehyde dehydrogenase (acetylating) / methylmalonate-semialdehyde dehydrogenase: PSH57_16490, PSH57_25125, PSH57_25190.
  L-Isoleucine <=> (S)-3-Methyl-2-oxopentanoic acid. L-Isoleucine + 2-Oxoglutarate <=> (S)-3-Methyl-2-oxopentanoic acid + L-Glutamate (R02199, EC 2.6.1.42). Catalysed by branched-chain amino acid aminotransferase: PSH57_16650.
  L-3-Aminoisobutanoate <=> (S)-Methylmalonate semialdehyde. L-Alanine + (S)-Methylmalonate semialdehyde <=> Pyruvate + L-3-Aminoisobutanoate (R04187, EC 2.6.1.18). Catalysed by beta-alanine--pyruvate transaminase: PSH57_25195.

Other genes on the map
  PSH57_10130: CoA transferase subunit
  PSH57_10125: CoA transferase subunit

Modules complete in this genome
  Leucine degradation, leucine => acetoacetate + acetyl-CoA (M00036)
